Organism: Pararhizobium antarcticum. Proteins placed by automatic annotation (unreviewed entries).

Sub-pathway: chorismate from D-erythrose 4-phosphate and phosphoenolpyruvate
Step 2 of 7: 3-dehydroquinate synthase (EC 4.2.3.4). Genes: aroB (AX760_06010, A0A657LNB0)
  7-phospho-2-dehydro-3-deoxy-D-arabino-heptonate = 3-dehydroquinate + phosphate [RHEA:21968]
Step 3 of 7: 3-dehydroquinate dehydratase (EC 4.2.1.10). Genes: aroQ (AX760_19615, A0A657LQQ8), aroQ (AX760_11150, A0A657LYP3)
  3-dehydroquinate = 3-dehydroshikimate + H2O [RHEA:21096]
Step 4 of 7: shikimate dehydrogenase (NADP(+)) (EC 1.1.1.25). Genes: aroE (AX760_14065, A0A657LU54)
  shikimate + NADP(+) = 3-dehydroshikimate + NADPH + H(+) [RHEA:17737]
Step 5 of 7: shikimate kinase (EC 2.7.1.71). Genes: aroK (AX760_06005, A0A657LM94)
  shikimate + ATP = 3-phosphoshikimate + ADP + H(+) [RHEA:13121]
Step 6 of 7: 3-phosphoshikimate 1-carboxyvinyltransferase (EC 2.5.1.19). Genes: aroA (AX760_10060, A0A657LY88)
  3-phosphoshikimate + phosphoenolpyruvate = 5-O-(1-carboxyvinyl)-3-phosphoshikimate + phosphate [RHEA:21256]
Step 7 of 7: chorismate synthase (EC 4.2.3.5). Genes: aroC (AX760_01730, A0A657LWA7)
  5-O-(1-carboxyvinyl)-3-phosphoshikimate = chorismate + phosphate [RHEA:21020]

Pathway: chorismate biosynthesis (metabolic intermediate biosynthesis) in Pararhizobium antarcticum.
